Organism: Arsukibacterium tuosuense. Proteins placed by automatic annotation (unreviewed entries).

Sub-pathway: sulfite from sulfate
Step 1 of 3: sulfate adenylyltransferase (EC 2.7.7.4). Genes: cysN (SAMN06297280_1994, A0A285IVI3)
  sulfate + ATP + H(+) = adenosine 5'-phosphosulfate + diphosphate [RHEA:18133]
Step 2 of 3: adenylyl-sulfate kinase (EC 2.7.1.25). Genes: cysC (SAMN06297280_1992, A0A285IV02)
  adenosine 5'-phosphosulfate + ATP = 3'-phosphoadenylyl sulfate + ADP + H(+) [RHEA:24152]
Step 3 of 3: phosphoadenylyl-sulfate reductase (thioredoxin) (EC 1.8.4.8). Genes: cysH (SAMN06297280_1343, A0A285IMZ0)
  [thioredoxin]-disulfide + sulfite + adenosine 3',5'-bisphosphate + 2 H(+) = [thioredoxin]-dithiol + 3'-phosphoadenylyl sulfate [RHEA:11724]

Sub-pathway: hydrogen sulfide from sulfite (NADPH route)
Step 1 of 1: assimilatory sulfite reductase (NADPH) (EC 1.8.1.2). Genes: SAMN06297280_1341 (A0A285IMV6), cysI (SAMN06297280_1342, A0A285IN50)
  hydrogen sulfide + 3 NADP(+) + 3 H2O = sulfite + 3 NADPH + 4 H(+) [RHEA:13801]

Pathway: hydrogen sulfide biosynthesis (sulfur metabolism) in Arsukibacterium tuosuense.
